UDP-alpha-D-glucuronate biosynthesis in Pseudolysinimonas yzui

Class: Nucleotide-sugar biosynthesis. Proteins placed by automatic annotation (unreviewed entries).

Sub-pathway: UDP-alpha-D-glucuronate from UDP-alpha-D-glucose
Step 1 of 1: UDP-glucose 6-dehydrogenase (EC 1.1.1.22). Genes: GCM10011600_15370 (A0A8J3GQG8), GCM10011600_23790 (A0A8J3M5J3)
  UDP-alpha-D-glucose + 2 NAD(+) + H2O = UDP-alpha-D-glucuronate + 2 NADH + 3 H(+) [RHEA:23596]
